One subsystem of EMBL GEMs Rhodococcus rhodnii NBRC 100604, a genome-scale metabolic model of Rhodococcus rhodnii NBRC 100604: 77 reactions and 50 genes.
The model file names no subsystems; reactions are grouped by the subsystem or pathway that their identifiers have in BiGG, VMH, KEGG or MetaCyc, so a group may be only a fragment of its pathway.

1. Adenosine deaminase, EC 3.5.4.4
   Adenosine + H+ + H2O -> Inosine + Ammonium  (cytosol)
   Genes: WP_010837375.1 or WP_010839275.1

2. Inosine hydrolase, EC 3.2.2.8
   H2O + Inosine -> Hypoxanthine + D-Ribose  (cytosol)
   Genes: WP_010839678.1

3. Hypoxanthine dehydrogenase, EC 1.17.1.4
   H2O + Hypoxanthine + NAD+ -> H+ + NADH + Xanthine  (cytosol)
   Genes: WP_081634110.1

4. Purine-nucleoside phosphorylase (Xanthosine), EC 2.4.2.1
   Phosphate + Xanthosine <-> Alpha-D-Ribose 1-phosphate + Xanthine  (cytosol)
   Genes: WP_010839267.1

5. Purine-nucleoside phosphorylase (Adenosine), EC 2.4.2.1
   Adenosine + Phosphate <-> Adenine + Alpha-D-Ribose 1-phosphate  (cytosol)
   Genes: WP_010839267.1

6. Adenine phosphoribosyltransferase, EC 2.4.2.8
   Adenine + 5-Phospho-alpha-D-ribose 1-diphosphate -> AMP + Diphosphate  (cytosol)
   Genes: WP_051111219.1

7. Purine-nucleoside phosphorylase (Deoxyadenosine), EC 2.4.2.1
   Deoxyadenosine + Phosphate <-> 2-Deoxy-D-ribose 1-phosphate + Adenine  (cytosol)
   Genes: WP_010839267.1

8. Purine-nucleoside phosphorylase (Deoxyguanosine), EC 2.4.2.4
   Deoxyguanosine + Phosphate <-> 2-Deoxy-D-ribose 1-phosphate + Guanine  (cytosol)
   Genes: WP_010839267.1

9. Purine-nucleoside phosphorylase (Deoxyinosine), EC 2.4.2.4
   Deoxyinosine + Phosphate <-> 2-Deoxy-D-ribose 1-phosphate + Hypoxanthine  (cytosol)
   Genes: WP_010839267.1

10. Thymidine phosphorylase, EC 2.4.2.4
   Phosphate + Thymidine <-> 2-Deoxy-D-ribose 1-phosphate + Thymine  (cytosol)
   Genes: WP_010839276.1

11. Hypoxanthine phosphoribosyltransferase (Hypoxanthine), EC 2.4.2.8
   Hypoxanthine + 5-Phospho-alpha-D-ribose 1-diphosphate -> IMP + Diphosphate  (cytosol)
   Genes: WP_010836433.1 or WP_010839975.1

12. Purine-nucleoside phosphorylase (Inosine), EC 2.4.2.15
   Inosine + Phosphate <-> Hypoxanthine + Alpha-D-Ribose 1-phosphate  (cytosol)
   Genes: WP_010839267.1

13. Purine-nucleoside phosphorylase (Guanosine), EC 2.4.2.15
   Guanosine + Phosphate <-> Guanine + Alpha-D-Ribose 1-phosphate  (cytosol)
   Genes: WP_010839267.1

14. Guanine deaminase, EC 3.5.4.3
   Guanine + H+ + H2O -> Ammonium + Xanthine  (cytosol)
   Genes: WP_010837964.1

15. Xanthine phosphoribosyltransferase, EC 2.4.2.8
   5-Phospho-alpha-D-ribose 1-diphosphate + Xanthine -> Diphosphate + Xanthosine 5'-phosphate  (cytosol)
   Genes: WP_010839975.1

16. Guanine phosphoribosyltransferase, EC 2.4.2.8
   Guanine + 5-Phospho-alpha-D-ribose 1-diphosphate -> GMP + Diphosphate  (cytosol)
   Genes: WP_010839975.1

17. Guanylate kinase (GMP:ATP), EC 2.7.4.8
   ATP + GMP <-> ADP + GDP  (cytosol)
   Genes: WP_010838885.1

18. Adenylate kinase, EC 2.7.4.3
   AMP + ATP <-> 2 ADP  (cytosol)
   Genes: WP_010840024.1

19. Adentylate kinase (GTP), EC 2.7.4.4
   AMP + GTP <-> ADP + GDP  (cytosol)
   Genes: WP_010840024.1

20. Adenylate cyclase, EC 4.6.1.1
   ATP -> CAMP + Diphosphate  (cytosol)
   Genes: WP_010836339.1 or WP_010836387.1 or WP_051111265.1 or WP_081634077.1

21. 3',5'-cyclic-nucleotide phosphodiesterase, EC 3.1.4.53
   CAMP + H2O -> AMP + H+  (cytosol)
   Genes: WP_010837327.1

22. Adenosine kinase, EC 2.7.1.74
   Adenosine + ATP -> ADP + AMP + H+  (cytosol)
   Genes: WP_051111021.1

23. Ap4A synthetase, EC 2.7.7
   2 ATP + H+ -> P1,P4-Bis(5'-adenosyl) tetraphosphate + Diphosphate  (cytosol)
   Genes: WP_010836412.1

24. Ap4A hydrolase, EC 3.6.1.41
   P1,P4-Bis(5'-adenosyl) tetraphosphate + H2O -> 2 ADP + 2 H+  (cytosol)
   Genes: WP_040773889.1

25. ATP amine hydrolysis (spontaneous), EC 3.5.4.18
   ATP + H+ + H2O -> ITP + Ammonium  (cytosol)
   Genes: none (spontaneous)

26. Adentylate kinase (ITP)
   AMP + ITP <-> ADP + IDP  (cytosol)
   Genes: WP_010840024.1

27. Nucleoside-triphosphatase (ITP), EC 3.6.1.5
   H2O + ITP -> H+ + IDP + Phosphate  (cytosol)
   Genes: WP_010839189.1

28. Nucleoside triphosphate pyrophosphorylase (itp), EC 3.6.1.8
   H2O + ITP -> H+ + IMP + Diphosphate  (cytosol)
   Genes: WP_010839541.1

29. Cytosine deaminase, EC 3.5.4.1
   Cytosine + H+ + H2O -> Ammonium + Uracil  (cytosol)
   Genes: WP_010840075.1 or WP_040775067.1

30. Uracil phosphoribosyltransferase, EC 2.4.2.9
   5-Phospho-alpha-D-ribose 1-diphosphate + Uracil -> Diphosphate + UMP  (cytosol)
   Genes: WP_010838877.1 or WP_010839269.1

31. UMP kinase, EC 2.7.4.4
   ATP + UMP <-> ADP + UDP  (cytosol)
   Genes: WP_010836369.1 or WP_010838696.1

32. Cytidylate kinase (CMP), EC 2.7.4.25
   ATP + CMP <-> ADP + CDP  (cytosol)
   Genes: WP_010836369.1

33. Nucleoside-diphosphate kinase (ATP:CDP), EC 2.7.4.6
   ATP + CDP <-> ADP + CTP  (cytosol)
   Genes: WP_010838292.1

34. Nucleoside-triphosphatase (CTP), EC 3.6.1.5
   CTP + H2O -> CDP + H+ + Phosphate  (cytosol)
   Genes: WP_010839189.1

35. Ribonucleoside-diphosphate reductase (CDP), EC 1.17.4.1
   CDP + Reduced thioredoxin -> DCDP + H2O + Oxidized thioredoxin  (cytosol)
   Genes: WP_010836145.1 or WP_010838976.1 or (WP_010838418.1 and WP_010838419.1)

36. Cytidylate kinase (dCMP), EC 2.7.4.25
   ATP + DCMP <-> ADP + DCDP  (cytosol)
   Genes: WP_010836369.1

37. Nucleoside-diphosphate kinase (ATP:dCDP), EC 2.7.4.6
   ATP + DCDP <-> ADP + DCTP  (cytosol)
   Genes: WP_010838292.1

38. DCTP deaminase, EC 3.5.4.13
   DCTP + H+ + H2O -> DUTP + Ammonium  (cytosol)
   Genes: WP_010837932.1

39. DUTP diphosphatase, EC 3.6.1.23
   DUTP + H2O -> DUMP + H+ + Diphosphate  (cytosol)
   Genes: WP_051111007.1

40. 5'-nucleotidase (dUMP), EC 3.1.3.89
   DUMP + H2O -> Deoxyuridine + Phosphate  (cytosol)
   Genes: WP_010837842.1

41. Deoxyuridine kinase (ATP:Deoxyuridine), EC 2.7.1.21
   ATP + Deoxyuridine -> ADP + DUMP + H+  (cytosol)

42. Thymidylate synthase, EC 2.1.1.45
   DUMP + 5,10-Methylenetetrahydrofolate -> 7,8-Dihydrofolate + DTMP  (cytosol)
   Genes: WP_010836932.1 or WP_010837610.1 or WP_010839520.1

43. DTMP kinase, EC 2.7.4.9
   ATP + DTMP <-> ADP + DTDP  (cytosol)
   Genes: WP_010839203.1

44. Nucleoside-diphosphate kinase (ATP:dTDP), EC 2.7.4.6
   ATP + DTDP <-> ADP + DTTP  (cytosol)
   Genes: WP_010838292.1

45. Nucleoside triphosphate pyrophosphorylase (dttp), EC 3.6.1.19
   DTTP + H2O -> DTMP + H+ + Diphosphate  (cytosol)
   Genes: WP_010839712.1

46. 5'-nucleotidase (dTMP), EC 3.1.3.89
   DTMP + H2O -> Phosphate + Thymidine  (cytosol)
   Genes: WP_010837842.1

47. Thymidine kinase (ATP:thymidine), EC 2.7.1.21
   ATP + Thymidine -> ADP + DTMP + H+  (cytosol)

48. Nucleoside-diphosphate kinase (ATP:dUDP), EC 2.7.4.6
   ATP + DUDP <-> ADP + DUTP  (cytosol)
   Genes: WP_010838292.1

49. Nucleoside triphosphate pyrophosphorylase (dctp), EC 3.6.1.65
   DCTP + H2O -> DCMP + H+ + Diphosphate  (cytosol)
   Genes: WP_010838824.1 or WP_010838970.1 or WP_010839712.1 or WP_040773599.1

50. Nucleoside triphosphate pyrophosphorylase (ctp), EC 3.6.1.8
   CTP + H2O -> CMP + H+ + Diphosphate  (cytosol)
   Genes: WP_010838824.1 or WP_010838970.1 or WP_010839712.1 or WP_040773599.1

51. Deoxyadenosine deaminase, EC 3.5.4.4
   Deoxyadenosine + H+ + H2O -> Deoxyinosine + Ammonium  (cytosol)
   Genes: WP_010837375.1

52. GTP diphosphohydrolase, EC 3.6.1.5
   GTP + 2 H2O -> GMP + 2 H+ + 2 Phosphate  (cytosol)
   Genes: WP_010838843.1

53. GTP amine hydrolysis (spontaneous)
   GTP + H+ + H2O -> Ammonium + XTP  (cytosol)
   Genes: none (spontaneous)

54. Nucleoside triphosphate pyrophosphorylase (xtp), EC 3.6.1.66
   H2O + XTP -> H+ + Diphosphate + Xanthosine 5'-phosphate  (cytosol)
   Genes: WP_010839541.1

55. Guanylate cyclase, EC 4.6.1.2
   GTP -> 3',5'-Cyclic GMP + Diphosphate  (cytosol)
   Genes: WP_010836339.1

56. 3',5'-cyclic-nucleotide phosphodiesterase, EC 3.1.4.35
   3',5'-Cyclic GMP + H2O -> GMP + H+  (cytosol)
   Genes: WP_010837327.1

57. Nucleoside-diphosphate kinase (ATP:GDP), EC 2.7.4.6
   ATP + GDP <-> ADP + GTP  (cytosol)
   Genes: WP_010838292.1

58. Nucleoside-diphosphate kinase (ATP:UDP), EC 2.7.4.6
   ATP + UDP <-> ADP + UTP  (cytosol)
   Genes: WP_010838292.1

59. Nucleoside triphosphate pyrophosphorylase (utp), EC 3.6.1.8
   H2O + UTP -> H+ + Diphosphate + UMP  (cytosol)
   Genes: WP_010839712.1

60. Nicotinate-nucleotide adenylyltransferase, EC 2.7.7.18
   ATP + H+ + Nicotinate D-ribonucleotide <-> Deamino-NAD+ + Diphosphate  (cytosol)
   Genes: WP_081634159.1

61. 5'-nucleotidase (UMP), EC 3.1.3.5
   H2O + UMP -> Phosphate + Uridine  (periplasm)
   Genes: WP_010840092.1

62. 5'-nucleotidase (CMP), EC 3.1.3.91
   CMP + H2O -> Cytidine + Phosphate  (cytosol)

63. Cytidine deaminase, EC 3.5.4.5
   Cytidine + H+ + H2O -> Ammonium + Uridine  (cytosol)
   Genes: WP_040774425.1

64. Nucleoside-triphosphatase (GTP), EC 3.6.5.6
   GTP + H2O -> GDP + H+ + Phosphate  (cytosol)
   Genes: WP_010839189.1

65. Nucleoside triphosphate pyrophosphorylase (gtp), EC 3.6.1.8
   GTP + H2O -> GMP + H+ + Diphosphate  (cytosol)
   Genes: WP_010839712.1

66. Nucleoside triphosphate pyrophosphorylase (atp), EC 3.6.1.8
   ATP + H2O -> AMP + H+ + Diphosphate  (cytosol)
   Genes: WP_010839712.1

67. Nucleoside triphosphate tripolyhydrolase
   GTP + H2O -> Guanosine + Inorganic triphosphate  (cytosol)
   Genes: WP_040774020.1

68. Ribonucleoside-diphosphate reductase (ADP), EC 1.17.4.1
   ADP + Reduced thioredoxin -> DADP + H2O + Oxidized thioredoxin  (cytosol)
   Genes: WP_010836145.1 or WP_010838976.1

69. Deoxyadenylate kinase, EC 2.7.4.3
   ATP + DAMP <-> ADP + DADP  (cytosol)
   Genes: WP_010838968.1

70. Nucleoside-diphosphate kinase (ATP:dADP), EC 2.7.4.6
   ATP + DADP <-> ADP + DATP  (cytosol)
   Genes: WP_010838292.1

71. Nucleoside triphosphate pyrophosphorylase (datp), EC 3.6.1.19
   DATP + H2O -> DAMP + H+ + Diphosphate  (cytosol)
   Genes: WP_010839712.1

72. Ribonucleoside-diphosphate reductase (GDP), EC 1.17.4.1
   GDP + Reduced thioredoxin -> DGDP + H2O + Oxidized thioredoxin  (cytosol)
   Genes: WP_010836145.1 or WP_010838976.1 or (WP_010838418.1 and WP_010838419.1)

73. Deoxyguanylate kinase (dGMP:ATP), EC 2.7.4.8
   ATP + DGMP <-> ADP + DGDP  (cytosol)
   Genes: WP_010838885.1

74. Nucleoside-diphosphate kinase (ATP:dGDP), EC 2.7.4.6
   ATP + DGDP <-> ADP + DGTP  (cytosol)
   Genes: WP_010838292.1

75. Nucleoside triphosphate pyrophosphorylase (dgtp), EC 3.6.1.19
   DGTP + H2O -> DGMP + H+ + Diphosphate  (cytosol)
   Genes: WP_010839712.1

76. Nucleoside triphosphate tripolyhydrolase, EC 3.1.5.1
   DGTP + H2O -> Deoxyguanosine + Inorganic triphosphate  (cytosol)
   Genes: WP_040774020.1

77. Ribonucleoside-diphosphate reductase (UDP), EC 1.17.4.1
   Reduced thioredoxin + UDP -> DUDP + H2O + Oxidized thioredoxin  (cytosol)
   Genes: WP_010836145.1 or WP_010838976.1

Subsystem: Nucleotide Salvage Pathway